ecModel_batch_improved (Yeast-Species-GEMs, ec_Schizosaccharomyces_pombe_GEM): Cysteine and methionine metabolism
Organism: Schizosaccharomyces pombe
83 reactions and 28 genes.

1. 2,3-diketo-5-methylthio-1-phosphopentane degradation reaction (No1) (r_0013No1)
   5-(methylsulfanyl)-2,3-dioxopentyl phosphate + 3 H2O + 2.354e-05 prot_O94286 + 2.354e-05 prot_Q9P6Q2 => 4-methylthio-2-oxobutanoate + formate + 6 H+ + phosphate  (cytoplasm)
   Genes: ENOPH_SCHPO and MTND_SCHPO

2. 2-oxo-4-methyl-3-carboxypentanoate decarboxylation (No1) (r_0029No1)
   (2S)-2-isopropyl-3-oxosuccinate + H+ + 2.2474e-07 prot_O14370 => 4-methyl-2-oxopentanoate + CO2  (cytoplasm)
   Genes: BCA1_SCHPO

3. leucine transaminase (reversible) (No1) (r_0699_REVNo1)
   4-methyl-2-oxopentanoate + L-glutamate + 2.584e-07 prot_O14370 => 2-oxoglutarate + L-leucine  (cytoplasm)
   Genes: BCA1_SCHPO

4. aspartate transaminase (arm) (arm_r_0216)
   2-oxoglutarate + L-aspartate => pmet_r_0216  (cytoplasm)
   Genes: AATC_SCHPO or AATM_SCHPO

5. aspartate transaminase (No1) (r_0216No1)
   pmet_r_0216 + 8.6266e-07 prot_O42652 => L-glutamate + oxaloacetate  (cytoplasm)
   Genes: AATC_SCHPO

6. 2-aminoadipate transaminase (arm) (arm_r_0018)
   2-oxoadipic acid + L-glutamate => pmet_r_0018  (cytoplasm)
   Genes: YDT4_SCHPO or AATR2_SCHPO or AATR3_SCHPO or AATR1_SCHPO

7. 2-aminoadipate transaminase (No1) (r_0018No1)
   pmet_r_0018 + 1.917e-06 prot_O14209 => 2-oxoglutarate + L-2-aminoadipate  (cytoplasm)
   Genes: YDT4_SCHPO

8. isoleucine transaminase (No1) (r_0663No1)
   2-oxoglutarate + L-isoleucine + 2.584e-07 prot_O14370 => (S)-3-methyl-2-oxopentanoate + L-glutamate  (cytoplasm)
   Genes: BCA1_SCHPO

9. isoleucine transaminase (reversible) (No1) (r_0663_REVNo1)
   (S)-3-methyl-2-oxopentanoate + L-glutamate + 2.584e-07 prot_O14370 => 2-oxoglutarate + L-isoleucine  (cytoplasm)
   Genes: BCA1_SCHPO

10. L-erythro-4-hydroxyglutamate:2-oxoglutarate aminotransferase (No1) (r_0681No1)
   2-oxoglutarate + erythro-4-hydroxy-L-glutamic acid + 8.6266e-07 prot_O42652 => 4-hydroxy-2-oxoglutarate + L-glutamate  (cytoplasm)
   Genes: AATC_SCHPO

11. gamma-glutamylcysteine synthetase (No1) (r_0460No1)
   ATP + L-cysteine + L-glutamate + 3.3875e-05 prot_Q09768 => ADP + H+ + L-gamma-glutamyl-L-cysteine + phosphate  (cytoplasm)
   Genes: GSH1_SCHPO

12. glutathione synthetase (No1) (r_0485No1)
   ATP + L-gamma-glutamyl-L-cysteine + L-glycine + 2.1368e-05 prot_P35669 => ADP + glutathione + H+ + phosphate  (cytoplasm)
   Genes: GSHB_SCHPO

13. tyrosine transaminase (arm) (arm_r_1063)
   3-(4-hydroxyphenyl)pyruvate + L-glutamate => pmet_r_1063  (cytoplasm)
   Genes: AATR2_SCHPO or AATR3_SCHPO or AATR1_SCHPO

14. tyrosine transaminase (No1) (r_1063No1)
   1.0823e-05 prot_O94570 + pmet_r_1063 => 2-oxoglutarate + L-tyrosine  (cytoplasm)
   Genes: AATR2_SCHPO

15. leucine transaminase (No1) (r_0699No1)
   2-oxoglutarate + L-leucine + 3.0933e-07 prot_O14370 => 4-methyl-2-oxopentanoate + L-glutamate  (cytoplasm)
   Genes: BCA1_SCHPO

16. aspartate transaminase (reversible) (arm) (arm_r_0216_REV)
   L-glutamate + oxaloacetate => pmet_r_0216_REV  (cytoplasm)
   Genes: AATC_SCHPO or AATM_SCHPO

17. aspartate transaminase (reversible) (No1) (r_0216_REVNo1)
   4.8393e-07 prot_O42652 + pmet_r_0216_REV => 2-oxoglutarate + L-aspartate  (cytoplasm)
   Genes: AATC_SCHPO

18. phenylalanine transaminase (arm) (arm_r_0851)
   2-oxoglutarate + L-phenylalanine => pmet_r_0851  (cytoplasm)
   Genes: AATR2_SCHPO or AATR3_SCHPO or AATR1_SCHPO

19. phenylalanine transaminase (No1) (r_0851No1)
   1.0823e-05 prot_O94570 + pmet_r_0851 => keto-phenylpyruvate + L-glutamate  (cytoplasm)
   Genes: AATR2_SCHPO

20. phenylalanine transaminase (reversible) (arm) (arm_r_0851_REV)
   keto-phenylpyruvate + L-glutamate => pmet_r_0851_REV  (cytoplasm)
   Genes: AATR2_SCHPO or AATR3_SCHPO or AATR1_SCHPO

21. phenylalanine transaminase (reversible) (No1) (r_0851_REVNo1)
   1.0823e-05 prot_O94570 + pmet_r_0851_REV => 2-oxoglutarate + L-phenylalanine  (cytoplasm)
   Genes: AATR2_SCHPO

22. tryptophan transaminase (arm) (arm_r_1056)
   2-oxoglutarate + L-tryptophan => pmet_r_1056  (cytoplasm)
   Genes: AATR2_SCHPO or AATR3_SCHPO or AATR1_SCHPO

23. tryptophan transaminase (No1) (r_1056No1)
   1.0823e-05 prot_O94570 + pmet_r_1056 => indole-3-pyruvate + L-glutamate  (cytoplasm)
   Genes: AATR2_SCHPO

24. valine transaminase (reversible) (No1) (r_1087_REVNo1)
   3-methyl-2-oxobutanoate + L-glutamate + 2.584e-07 prot_O14370 => 2-oxoglutarate + L-valine  (cytoplasm)
   Genes: BCA1_SCHPO

25. valine transaminase (No1) (r_1087No1)
   2-oxoglutarate + L-valine + 2.2474e-07 prot_O14370 => 3-methyl-2-oxobutanoate + L-glutamate  (cytoplasm)
   Genes: BCA1_SCHPO

26. 2-aminoadipate transaminase (reversible) (arm) (arm_r_0018_REV)
   2-oxoglutarate + L-2-aminoadipate => pmet_r_0018_REV  (cytoplasm)
   Genes: YDT4_SCHPO or AATR2_SCHPO or AATR3_SCHPO or AATR1_SCHPO

27. 2-aminoadipate transaminase (reversible) (No1) (r_0018_REVNo1)
   4.5612e-05 prot_O14209 + pmet_r_0018_REV => 2-oxoadipic acid + L-glutamate  (cytoplasm)
   Genes: YDT4_SCHPO

28. 2-aminoadipate transaminase (reversible) (No2) (r_0018_REVNo2)
   1.0823e-05 prot_O94570 + pmet_r_0018_REV => 2-oxoadipic acid + L-glutamate  (cytoplasm)
   Genes: AATR2_SCHPO

29. 2-aminoadipate transaminase (reversible) (No3) (r_0018_REVNo3)
   1.0823e-05 prot_Q9Y7S6 + pmet_r_0018_REV => 2-oxoadipic acid + L-glutamate  (cytoplasm)
   Genes: AATR3_SCHPO

30. 2-aminoadipate transaminase (reversible) (No4) (r_0018_REVNo4)
   1.0823e-05 prot_O14192 + pmet_r_0018_REV => 2-oxoadipic acid + L-glutamate  (cytoplasm)
   Genes: AATR1_SCHPO

31. tyrosine transaminase (reversible) (arm) (arm_r_1063_REV)
   2-oxoglutarate + L-tyrosine => pmet_r_1063_REV  (cytoplasm)
   Genes: AATR2_SCHPO or AATR3_SCHPO or AATR1_SCHPO

32. tyrosine transaminase (reversible) (No1) (r_1063_REVNo1)
   1.0823e-05 prot_O94570 + pmet_r_1063_REV => 3-(4-hydroxyphenyl)pyruvate + L-glutamate  (cytoplasm)
   Genes: AATR2_SCHPO

33. tyrosine transaminase (reversible) (No2) (r_1063_REVNo2)
   1.0823e-05 prot_Q9Y7S6 + pmet_r_1063_REV => 3-(4-hydroxyphenyl)pyruvate + L-glutamate  (cytoplasm)
   Genes: AATR3_SCHPO

34. tyrosine transaminase (reversible) (No3) (r_1063_REVNo3)
   1.0823e-05 prot_O14192 + pmet_r_1063_REV => 3-(4-hydroxyphenyl)pyruvate + L-glutamate  (cytoplasm)
   Genes: AATR1_SCHPO

35. tryptophan transaminase (No2) (r_1056No2)
   1.0823e-05 prot_Q9Y7S6 + pmet_r_1056 => indole-3-pyruvate + L-glutamate  (cytoplasm)
   Genes: AATR3_SCHPO

36. tryptophan transaminase (No3) (r_1056No3)
   1.0823e-05 prot_O14192 + pmet_r_1056 => indole-3-pyruvate + L-glutamate  (cytoplasm)
   Genes: AATR1_SCHPO

37. phenylalanine transaminase (reversible) (No2) (r_0851_REVNo2)
   1.0823e-05 prot_Q9Y7S6 + pmet_r_0851_REV => 2-oxoglutarate + L-phenylalanine  (cytoplasm)
   Genes: AATR3_SCHPO

38. phenylalanine transaminase (reversible) (No3) (r_0851_REVNo3)
   1.0823e-05 prot_O14192 + pmet_r_0851_REV => 2-oxoglutarate + L-phenylalanine  (cytoplasm)
   Genes: AATR1_SCHPO

39. phenylalanine transaminase (No2) (r_0851No2)
   1.0823e-05 prot_Q9Y7S6 + pmet_r_0851 => keto-phenylpyruvate + L-glutamate  (cytoplasm)
   Genes: AATR3_SCHPO

40. phenylalanine transaminase (No3) (r_0851No3)
   1.0823e-05 prot_O14192 + pmet_r_0851 => keto-phenylpyruvate + L-glutamate  (cytoplasm)
   Genes: AATR1_SCHPO

41. aspartate kinase (No1) (r_0215No1)
   ATP + L-aspartate + 1.2237e-06 prot_O60163 => 4-phospho-L-aspartate + ADP  (cytoplasm)
   Genes: AK_SCHPO

42. aspartate-semialdehyde dehydrogenase (No1) (r_0219No1)
   4-phospho-L-aspartate + H+ + NADPH + 0.0023148 prot_P78780 => L-aspartate 4-semialdehyde + NADP(+) + phosphate  (cytoplasm)
   Genes: DHAS_SCHPO

43. homoserine dehydrogenase (NADH) (No1) (r_0546No1)
   H+ + L-aspartate 4-semialdehyde + NADH + 1.2302e-05 prot_O94671 => L-homoserine + NAD  (cytoplasm)
   Genes: DHOM_SCHPO

44. homoserine O-trans-acetylase (No1) (r_0549No1)
   acetyl-CoA + L-homoserine + 2.8935e-05 prot_O60062 => CoA + O-acetyl-L-homoserine  (cytoplasm)
   Genes: MET2_SCHPO

45. cystathionine gamma-synthase (No1) (r_0311No1)
   L-cysteine + O-acetyl-L-homoserine + 5.913e-06 prot_O74314 => acetate + H+ + L-cystathionine  (cytoplasm)
   Genes: MET7_SCHPO

46. cystathionine b-lyase (No1) (r_0308No1)
   H2O + L-cystathionine + 2.0202e-06 prot_O94350 => ammonium + L-homocysteine + pyruvate  (cytoplasm)
   Genes: CBL_SCHPO

47. homocysteine S-methyltransferase (r_0544), EC 2.1.1.10
   L-homocysteine + S-adenosyl-L-methionine => H+ + L-methionine + S-adenosyl-L-homocysteine  (cytoplasm)
   Genes: YDM7_SCHPO

48. methionine adenosyltransferase (No1) (r_0726No1)
   ATP + H2O + L-methionine + 7.21501e-10 prot_O60198 => diphosphate + phosphate + S-adenosyl-L-methionine  (cytoplasm)
   Genes: METK_SCHPO

49. adenosylmethionine decarboxylase (No1) (r_0145No1)
   H+ + S-adenosyl-L-methionine + 0.0001634 prot_Q9P7E3 => CO2 + S-adenosylmethioninamine  (cytoplasm)
   Genes: DCAM_SCHPO

50. spermidine synthase (No1) (r_1001No1)
   putrescine + S-adenosylmethioninamine + 0.0001462 prot_Q09741 => 5'-S-methyl-5'-thioadenosine + H+ + spermidine  (cytoplasm)
   Genes: SPEE_SCHPO

51. 5'-methylthioadenosine phosphorylase (No1) (r_0075No1)
   5'-S-methyl-5'-thioadenosine + phosphate + 1.4854e-05 prot_Q09816 => adenine + S-methyl-5-thio-alpha-D-ribose 1-phosphate  (cytoplasm)
   Genes: MTAP_SCHPO

52. adenosylhomocysteinase (No1) (r_0144No1)
   H2O + S-adenosyl-L-homocysteine + 0.00035162 prot_O13639 => adenosine + L-homocysteine  (cytoplasm)
   Genes: SAHH_SCHPO

53. 5-methyltetrahydropteroyltriglutamate-homocysteine S-methyltransferase (No1) (r_0085No1)
   5-methyltetrahydropteroyltri-L-glutamic acid + L-homocysteine + 0.00061728 prot_Q9UT19 => L-methionine + tetrahydropteroyltri-L-glutamic acid  (cytoplasm)
   Genes: METE_SCHPO

54. methionine synthase (No1) (r_0727No1)
   5-methyltetrahydrofolate + L-homocysteine + 0.00061728 prot_Q9UT19 => H+ + L-methionine + THF  (cytoplasm)
   Genes: METE_SCHPO

55. O-succinylhomoserine lyase (L-cysteine) (reversible) (No1) (r_0815_REVNo1)
   H+ + L-cystathionine + succinate + 5.913e-06 prot_O74314 => L-cysteine + O-succinyl-L-homoserine  (cytoplasm)
   Genes: MET7_SCHPO

56. O-succinylhomoserine lyase (L-cysteine) (No1) (r_0815No1)
   L-cysteine + O-succinyl-L-homoserine + 5.913e-06 prot_O74314 => H+ + L-cystathionine + succinate  (cytoplasm)
   Genes: MET7_SCHPO

57. O-acetylhomoserine (thiol)-lyase (No1) (r_0812No1)
   methanethiol + O-acetyl-L-homoserine + 1.1574e-06 prot_O13326 => acetate + H+ + L-methionine  (cytoplasm)
   Genes: CYSD_SCHPO

58. O-acetylhomoserine (thiol)-lyase (No1) (r_0813No1)
   hydrogen sulfide + O-acetyl-L-homoserine + 1.1574e-06 prot_O13326 => acetate + H+ + L-homocysteine  (cytoplasm)
   Genes: CYSD_SCHPO

59. homoserine dehydrogenase (NADP) (No1) (r_0547No1)
   H+ + L-aspartate 4-semialdehyde + NADPH + 1.2302e-05 prot_O94671 => L-homoserine + NADP(+)  (cytoplasm)
   Genes: DHOM_SCHPO

60. aspartate transaminase (reversible) (No2) (r_0216_REVNo2)
   4.8393e-07 prot_O94320 + pmet_r_0216_REV => 2-oxoglutarate + L-aspartate  (cytoplasm)
   Genes: AATM_SCHPO

61. tyrosine transaminase (No2) (r_1063No2)
   1.0823e-05 prot_Q9Y7S6 + pmet_r_1063 => 2-oxoglutarate + L-tyrosine  (cytoplasm)
   Genes: AATR3_SCHPO

62. tyrosine transaminase (No3) (r_1063No3)
   1.0823e-05 prot_O14192 + pmet_r_1063 => 2-oxoglutarate + L-tyrosine  (cytoplasm)
   Genes: AATR1_SCHPO

63. 2-aminoadipate transaminase (No2) (r_0018No2)
   pmet_r_0018 + 1.0823e-05 prot_O94570 => 2-oxoglutarate + L-2-aminoadipate  (cytoplasm)
   Genes: AATR2_SCHPO

64. 2-aminoadipate transaminase (No3) (r_0018No3)
   pmet_r_0018 + 1.0823e-05 prot_Q9Y7S6 => 2-oxoglutarate + L-2-aminoadipate  (cytoplasm)
   Genes: AATR3_SCHPO

65. 2-aminoadipate transaminase (No4) (r_0018No4)
   pmet_r_0018 + 1.0823e-05 prot_O14192 => 2-oxoglutarate + L-2-aminoadipate  (cytoplasm)
   Genes: AATR1_SCHPO

66. aspartate transaminase (No2) (r_0216No2)
   pmet_r_0216 + 8.6266e-07 prot_O94320 => L-glutamate + oxaloacetate  (cytoplasm)
   Genes: AATM_SCHPO

67. 2-oxo-4-methyl-3-carboxypentanoate decarboxylation (No1) (r_0030No1)
   (2S)-2-isopropyl-3-oxosuccinate [mitochondrion] + H+ [mitochondrion] + 2.2474e-07 prot_O14370 [cytoplasm] => 4-methyl-2-oxopentanoate [mitochondrion] + CO2 [mitochondrion]
   Genes: BCA1_SCHPO

68. leucine transaminase (reversible) (No1) (r_0700_REVNo1)
   4-methyl-2-oxopentanoate [mitochondrion] + L-glutamate [mitochondrion] + 2.584e-07 prot_O14370 [cytoplasm] => 2-oxoglutarate [mitochondrion] + L-leucine [mitochondrion]
   Genes: BCA1_SCHPO

69. isoleucine transaminase (No1) (r_0664No1)
   2-oxoglutarate [mitochondrion] + L-isoleucine [mitochondrion] + 2.584e-07 prot_O14370 [cytoplasm] => (S)-3-methyl-2-oxopentanoate [mitochondrion] + L-glutamate [mitochondrion]
   Genes: BCA1_SCHPO

70. isoleucine transaminase (reversible) (No1) (r_0664_REVNo1)
   (S)-3-methyl-2-oxopentanoate [mitochondrion] + L-glutamate [mitochondrion] + 2.584e-07 prot_O14370 [cytoplasm] => 2-oxoglutarate [mitochondrion] + L-isoleucine [mitochondrion]
   Genes: BCA1_SCHPO

71. L-erythro-4-hydroxyglutamate:2-oxoglutarate aminotransferase (No1) (r_0682No1)
   2-oxoglutarate [mitochondrion] + erythro-4-hydroxy-L-glutamic acid [mitochondrion] + 8.6266e-07 prot_O94320 [cytoplasm] => 4-hydroxy-2-oxoglutarate [mitochondrion] + L-glutamate [mitochondrion]
   Genes: AATM_SCHPO

72. aspartate transaminase (No1) (r_0217No1)
   L-glutamate [mitochondrion] + oxaloacetate [mitochondrion] + 4.8393e-07 prot_O94320 [cytoplasm] => 2-oxoglutarate [mitochondrion] + L-aspartate [mitochondrion]
   Genes: AATM_SCHPO

73. leucine transaminase (No1) (r_0700No1)
   2-oxoglutarate [mitochondrion] + L-leucine [mitochondrion] + 3.0933e-07 prot_O14370 [cytoplasm] => 4-methyl-2-oxopentanoate [mitochondrion] + L-glutamate [mitochondrion]
   Genes: BCA1_SCHPO

74. valine transaminase, mitochondiral (reversible) (No1) (r_1088_REVNo1)
   3-methyl-2-oxobutanoate [mitochondrion] + L-glutamate [mitochondrion] + 2.584e-07 prot_O14370 [cytoplasm] => 2-oxoglutarate [mitochondrion] + L-valine [mitochondrion]
   Genes: BCA1_SCHPO

75. valine transaminase, mitochondiral (No1) (r_1088No1)
   2-oxoglutarate [mitochondrion] + L-valine [mitochondrion] + 2.2474e-07 prot_O14370 [cytoplasm] => 3-methyl-2-oxobutanoate [mitochondrion] + L-glutamate [mitochondrion]
   Genes: BCA1_SCHPO

76. cysteine synthase (No1) (r_0312No1)
   hydrogen sulfide + O-acetyl-L-serine + 1.1574e-06 prot_O13326 => acetate + H+ + L-cysteine  (cytoplasm)
   Genes: CYSD_SCHPO

77. purine-nucleoside phosphorylase (No1) (r_0943No1)
   nicotinamide ribose + phosphate + 4.9603e-06 prot_Q09816 + 4.9603e-06 prot_Q10314 + 4.9603e-06 prot_Q9UTG1 => alpha-D-ribose 1-phosphate(2-) + H+ + nicotinamide  (cytoplasm)
   Genes: YD62_SCHPO and MTAP_SCHPO and PNPH_SCHPO

78. aspartate transaminase (No1) (r_0218No1)
   2-oxoglutarate [peroxisome] + L-aspartate [peroxisome] + 8.6266e-07 prot_O42652 [cytoplasm] => L-glutamate [peroxisome] + oxaloacetate [peroxisome]
   Genes: AATC_SCHPO

79. tyrosine transaminase (No1) (r_1065No1)
   3-(4-hydroxyphenyl)pyruvate [peroxisome] + L-glutamate [peroxisome] + 1.9841e-05 prot_O42652 [cytoplasm] => 2-oxoglutarate [peroxisome] + L-tyrosine [peroxisome]
   Genes: AATC_SCHPO

80. L-erythro-4-hydroxyglutamate:2-oxoglutarate aminotransferase (No1) (r_0683No1)
   2-oxoglutarate [peroxisome] + erythro-4-hydroxy-L-glutamic acid [peroxisome] + 8.6266e-07 prot_O42652 [cytoplasm] => 4-hydroxy-2-oxoglutarate [peroxisome] + L-glutamate [peroxisome]
   Genes: AATC_SCHPO

81. aspartate transaminase (reversible) (No1) (r_0218_REVNo1)
   L-glutamate [peroxisome] + oxaloacetate [peroxisome] + 4.8393e-07 prot_O42652 [cytoplasm] => 2-oxoglutarate [peroxisome] + L-aspartate [peroxisome]
   Genes: AATC_SCHPO

82. malate dehydrogenase (No1) (r_0713No1)
   (S)-malate [mitochondrion] + NAD [mitochondrion] + 1.5432e-05 prot_Q9Y7R8 [cytoplasm] => H+ [mitochondrion] + NADH [mitochondrion] + oxaloacetate [mitochondrion]
   Genes: MDHM_SCHPO

83. malate dehydrogenase (reversible) (No1) (r_0713_REVNo1)
   H+ [mitochondrion] + NADH [mitochondrion] + oxaloacetate [mitochondrion] + 6.101e-08 prot_Q9Y7R8 [cytoplasm] => (S)-malate [mitochondrion] + NAD [mitochondrion]
   Genes: MDHM_SCHPO

Genes: YDM7_SCHPO, ENOPH_SCHPO, MTND_SCHPO, YDT4_SCHPO, AATR2_SCHPO, AATR3_SCHPO, AATR1_SCHPO, BCA1_SCHPO, MTAP_SCHPO, METE_SCHPO, SAHH_SCHPO, DCAM_SCHPO, AK_SCHPO, AATC_SCHPO, AATM_SCHPO, DHAS_SCHPO, CBL_SCHPO, MET7_SCHPO, CYSD_SCHPO, GSH1_SCHPO, GSHB_SCHPO, DHOM_SCHPO, MET2_SCHPO, MDHM_SCHPO, METK_SCHPO, YD62_SCHPO, PNPH_SCHPO, SPEE_SCHPO